Pyruvate metabolism - Alkalihalobacillus phoenicis
KEGG pathway aphe00620
Organism: Alkalihalobacillus phoenicis (Prokaryotes > Bacteria > Bacilli > Alkalihalobacillus)
Derived from the reference map by orthology, which does not show that the pathway is active here.
Only part of this genome's gene assignments is listed here.
Class: Metabolism > Carbohydrate metabolism

Reactions:
* Enzyme N6-(dihydrolipoyl)lysine <=> Enzyme N6-(lipoyl)lysine. Enzyme N6-(dihydrolipoyl)lysine + NAD+ <=> Enzyme N6-(lipoyl)lysine + NADH + H+ (R07618, EC 1.8.1.4). Catalysed by dihydrolipoyl dehydrogenase: lpdA (AA0017_04770).
* Acetyl-CoA <=> Acetyl phosphate. Acetyl-CoA + Orthophosphate <=> CoA + Acetyl phosphate (R00230, EC 2.3.1.8). Catalysed by phosphate acetyltransferase: pta (AA0017_21290).
* Phosphoenolpyruvate => Pyruvate. ATP + Pyruvate <=> ADP + Phosphoenolpyruvate (R00200, EC 2.7.1.40). Catalysed by pyruvate kinase: pyk (AA0017_02250).
* Acetate <=> Acetyl adenylate. ATP + Acetate <=> Diphosphate + Acetyl adenylate (R00316, EC 6.2.1.1). Catalysed by acetyl-CoA synthetase: acsA (AA0017_01990).
* Acetyl adenylate <=> Acetyl-CoA. Acetyl adenylate + CoA <=> AMP + Acetyl-CoA (R00236, EC 6.2.1.1). Catalysed by acetyl-CoA synthetase: acsA.
* Acetyl-CoA => Malonyl-CoA. ATP + Acetyl-CoA + HCO3- <=> ADP + Orthophosphate + Malonyl-CoA (R00742, EC 6.4.1.2). Catalysed by acetyl-CoA carboxylase, biotin carboxylase subunit: accC (AA0017_04200); acetyl-CoA carboxylase carboxyl transferase subunit beta: accD (AA0017_02235).
* Phosphoenolpyruvate => Pyruvate. Nucleoside triphosphate + Pyruvate <=> NDP + Phosphoenolpyruvate (R02320, EC 2.7.1.40). Catalysed by pyruvate kinase: pyk.
* (S)-Malate <=> Fumarate. (S)-Malate <=> Fumarate + H2O (R01082, EC 4.2.1.2). Catalysed by fumarate hydratase, class II: fumC (AA0017_06205).
* Acetaldehyde <=> Acetate. Acetaldehyde + NADP+ + H2O <=> Acetate + NADPH + H+ (R00711, EC 1.2.1.-). Catalysed by aldehyde dehydrogenase: adh (AA0017_13465).

Modules complete in this genome:
* Phosphate acetyltransferase-acetate kinase pathway, acetyl-CoA => acetate (M00579)
